Tetrahydrofolate biosynthesis in Parvibaculum lavamentivorans DS-1

Class: Cofactor biosynthesis. Proteins placed by automatic annotation (unreviewed entries).

Sub-pathway: 2-amino-4-hydroxy-6-hydroxymethyl-7,8-dihydropteridine diphosphate from 7,8-dihydroneopterin triphosphate
Step 3 of 4: dihydroneopterin aldolase (EC 4.1.2.25). Genes: Plav_2277 (A7HVF8)
  7,8-dihydroneopterin = 6-hydroxymethyl-7,8-dihydropterin + glycolaldehyde [RHEA:10540]

Sub-pathway: 7,8-dihydrofolate from 2-amino-4-hydroxy-6-hydroxymethyl-7,8-dihydropteridine diphosphate and 4-aminobenzoate
Step 1 of 2: dihydropteroate synthase (EC 2.5.1.15). Genes: Plav_2130 (A7HV11)
  (7,8-dihydropterin-6-yl)methyl diphosphate + 4-aminobenzoate = 7,8-dihydropteroate + diphosphate [RHEA:19949]
Step 2 of 2: tetrahydrofolate synthase (EC 6.3.2.17). Genes: Plav_0140 (A7HPD0)
  (6S)-5,6,7,8-tetrahydrofolyl-(gamma-L-Glu)(n) + L-glutamate + ATP = (6S)-5,6,7,8-tetrahydrofolyl-(gamma-L-Glu)(n+1) + ADP + phosphate + H(+) [RHEA:10580]

Sub-pathway: 5,6,7,8-tetrahydrofolate from 7,8-dihydrofolate
Step 1 of 1: dihydrofolate reductase (EC 1.5.1.3). Genes: Plav_2449 (A7HVX5)
  (6S)-5,6,7,8-tetrahydrofolate + NADP(+) = 7,8-dihydrofolate + NADPH + H(+) [RHEA:15009]

Not placed at a step:
Other members. Genes: Plav_2866 (A7HX40)
